Organism: Hydrogenophilus thermoluteolus. Proteins placed by automatic annotation (unreviewed entries).

Sub-pathway: FAD from FMN
Step 1 of 1: FAD synthase (EC 2.7.7.2); riboflavin kinase (EC 2.7.1.26). Genes: ribF (HPTL_0326, A0A2Z6DVX9)
  FMN + ATP + H(+) = FAD + diphosphate [RHEA:17237]
  riboflavin + ATP = FMN + ADP + H(+) [RHEA:14357]

Pathway: FAD biosynthesis (cofactor biosynthesis) in Hydrogenophilus thermoluteolus.
